Clusters of the STRING functional association network
Organism: Oryza barthii

Smc5-Smc6 complex: A0A0D3EQG0, A0A0D3F1Y0, A0A0D3F5F5, A0A0D3FJ20, A0A0D3G4V8, A0A0D3GAU1, A0A0D3GBP5, A0A0D3GIP5, A0A0D3GL66, A0A0D3GMC6, A0A0D3H215, A0A0D3H3Q0, A0A0D3HHQ6, A0A0D3HN78, A0A0D3HNB0, A0A0D3HQZ7, A0A0D3HU56
Smc5-Smc6 complex: A0A0D3EQG0, A0A0D3GAU1, A0A0D3GBP5, A0A0D3GIP5, A0A0D3GL66, A0A0D3GMC6, A0A0D3H215, A0A0D3H3Q0, A0A0D3HHQ6, A0A0D3HNB0, A0A0D3HQZ7
Smc5-Smc6 complex: A0A0D3GAU1, A0A0D3GBP5, A0A0D3GL66, A0A0D3H215, A0A0D3H3Q0, A0A0D3HQZ7
Mitotic Telophase/Cytokinesis: A0A0D3EQ94, A0A0D3EWS1, A0A0D3EXD6, A0A0D3EZG7, A0A0D3F0B5, A0A0D3F0B7, A0A0D3F7J4, A0A0D3FU66, A0A0D3FUF3, A0A0D3FXA9, A0A0D3FXI8, A0A0D3FXL1, A0A0D3G6Y8, A0A0D3GB92, A0A0D3GFF4, A0A0D3GLG5, A0A0D3GY60, A0A0D3H129, A0A0D3HF68, A0A0D3HH00
Mitotic Telophase/Cytokinesis: A0A0D3EXD6, A0A0D3F0B5, A0A0D3F0B7, A0A0D3F7J4, A0A0D3FUF3, A0A0D3FXA9, A0A0D3FXI8, A0A0D3FXL1, A0A0D3G6Y8, A0A0D3GFF4, A0A0D3GLG5, A0A0D3GY60, A0A0D3H129
Establishment of Sister Chromatid Cohesion: A0A0D3F0B5, A0A0D3F7J4, A0A0D3FXA9, A0A0D3G6Y8, A0A0D3H129
E3 ubiquitin-protein ligase RFWD3, and Surfactant metabolism: A0A0D3EW54, A0A0D3FCR8, A0A0D3FCR9, A0A0D3FQD1, A0A0D3G8J9, A0A0D3GT49
Zinc-ribbon: A0A0D3ETE1, A0A0D3FDR7, A0A0D3FIG2, A0A0D3HEC4, A0A0D3HVC9
Mixed, incl. Lipid A metabolic process, and Ribonuclease H2 complex: A0A0D3ETG9, A0A0D3EU26, A0A0D3EWG6, A0A0D3EWG7, A0A0D3F0Y6, A0A0D3FFM9, A0A0D3GAR6, A0A0D3GDE1, A0A0D3GL93, A0A0D3GM10, A0A0D3GSZ9, A0A0D3GXK7, A0A0D3H1P5, A0A0D3HID4, A0A0D3HSJ0
Lipid A metabolic process, and SIS domain: A0A0D3ETG9, A0A0D3EU26, A0A0D3EWG6, A0A0D3EWG7, A0A0D3F0Y6, A0A0D3FFM9, A0A0D3GAR6, A0A0D3GM10, A0A0D3GXK7, A0A0D3HSJ0
Lipid A metabolic process: A0A0D3ETG9, A0A0D3EU26, A0A0D3FFM9, A0A0D3GM10, A0A0D3GXK7
Pentapeptide repeats (9 copies), and TopoisomeraseII: A0A0D3ELG3, A0A0D3EZN4, A0A0D3FE08, A0A0D3H8N7, A0A0D3HE19
Mixed, incl. SAC3/GANP/THP3, conserved domain, and Csn12 family: A0A0D3EJY7, A0A0D3EN37, A0A0D3EP76, A0A0D3EVZ1, A0A0D3FBR6, A0A0D3FEA8, A0A0D3FIH5, A0A0D3FJ81, A0A0D3G8N7, A0A0D3GTX0, A0A0D3GU83, A0A0D3H6D0, A0A0D3H6G0, A0A0D3H719, A0A0D3H721
SAC3/GANP/THP3, conserved domain, and Csn12 family: A0A0D3EN37, A0A0D3EVZ1, A0A0D3FIH5, A0A0D3G8N7, A0A0D3GU83, A0A0D3H6D0, A0A0D3H6G0
Protein of unknown function DUF1997, and ZC3H15/TMA46 family, C-terminal: A0A0D3FBR6, A0A0D3FEA8, A0A0D3FJ81, A0A0D3GTX0, A0A0D3H719
Homologous chromosome pairing at meiosis, and DNA topoisomerase type II (double strand cut, ATP-hydrolyzing) complex: A0A0D3EJZ5, A0A0D3EX92, A0A0D3EY97, A0A0D3F0N8, A0A0D3F2T3, A0A0D3F847, TOP6A, A0A0D3GBG5, A0A0D3GGM1, A0A0D3GGM4, A0A0D3GKN6, A0A0D3GL47, A0A0D3GMS9, A0A0D3H336, TOP6B, A0A0D3H8P3, A0A0D3HDG9, A0A0D3HH82
Homologous chromosome pairing at meiosis, and Protein DOUBLE-STRAND BREAK FORMATION: A0A0D3EJZ5, A0A0D3EX92, A0A0D3F2T3, A0A0D3F847, A0A0D3GBG5, A0A0D3GGM1, A0A0D3GGM4, A0A0D3GKN6, A0A0D3H336, A0A0D3H8P3, A0A0D3HDG9, A0A0D3HH82
Mixed, incl. HORMA domain, and Positive regulation of meiotic cell cycle: A0A0D3EJZ5, A0A0D3EX92, A0A0D3F2T3, A0A0D3F847, A0A0D3GBG5, A0A0D3H8P3, A0A0D3HDG9
Meiotic DNA double-strand break formation, and Homologous chromosome pairing at meiosis: A0A0D3GGM1, A0A0D3GGM4, A0A0D3GKN6, A0A0D3H336, A0A0D3HH82
DNA topoisomerase type II (double strand cut, ATP-hydrolyzing) complex: A0A0D3EY97, A0A0D3F0N8, TOP6A, A0A0D3GMS9, TOP6B
Mixed, incl. Glycosyltransferase 61, and Transcription factor ILR3-like: A0A0D3EXF8, A0A0D3EZT6, A0A0D3F1D8, A0A0D3F7L0, A0A0D3F956, A0A0D3F963, A0A0D3FKI1, A0A0D3GFV2, A0A0D3GI92, A0A0D3GKM6, A0A0D3GWK6, A0A0D3H2X1, A0A0D3H8P6, A0A0D3HCC4, A0A0D3HCC5, A0A0D3HF22, A0A0D3HHX8
Mostly uncharacterized, incl. Arabinosyltransferase activity, and RING-H2 finger protein ATL1/ATL16-like: A0A0D3F7L0, A0A0D3F956, A0A0D3F963, A0A0D3FKI1, A0A0D3GFV2, A0A0D3GI92, A0A0D3GKM6, A0A0D3H2X1, A0A0D3HCC4, A0A0D3HCC5, A0A0D3HHX8
Mixed, incl. E3 ubiquitin-protein ligase PUB22/23/24-like, and F-box associated domain: A0A0D3F956, A0A0D3GFV2, A0A0D3GI92, A0A0D3H2X1, A0A0D3HHX8
Mixed, incl. Protein TIC110, chloroplastic, and Transcription factor ILR3-like: A0A0D3EXF8, A0A0D3EZT6, A0A0D3F1D8, A0A0D3GWK6, A0A0D3H8P6, A0A0D3HF22
Mixed, incl. Endoplasmic reticulum membrane organization, and Steroid binding: A0A0D3ELK4, A0A0D3ET32, A0A0D3EUP6, A0A0D3EY47, A0A0D3EYF1, A0A0D3F4E2, A0A0D3F642, A0A0D3F6U8, A0A0D3F816, A0A0D3F838, A0A0D3F849, A0A0D3F8B3, A0A0D3F8I4, A0A0D3FBI3, A0A0D3FBZ0, A0A0D3FCC4, A0A0D3FDR3, A0A0D3FGT2, A0A0D3FL21, A0A0D3FMZ9, A0A0D3FNU3, A0A0D3FPX0, A0A0D3FRD1, A0A0D3FRP3, A0A0D3FVF8, A0A0D3FVR3, A0A0D3FXU4, A0A0D3FY77, A0A0D3FYC6, A0A0D3FYR0, A0A0D3FZ27, A0A0D3G1R4, A0A0D3GB60, A0A0D3GE03, A0A0D3GEP7, A0A0D3GF95, A0A0D3GGJ3, A0A0D3GKY9, A0A0D3GNJ1, A0A0D3GPQ7, A0A0D3GSC8, A0A0D3GSM4, A0A0D3GW85, A0A0D3GWG9, A0A0D3GWH1, A0A0D3GWH7, A0A0D3GY49, A0A0D3H0K2, A0A0D3H259, A0A0D3HDI6, A0A0D3HFC6, A0A0D3HFC7, A0A0D3HFG4, A0A0D3HFN6, A0A0D3HGC3, A0A0D3HGG7, A0A0D3HJ27, A0A0D3HLI0, A0A0D3HTD6
Mixed, incl. Endoplasmic reticulum membrane organization, and Steroid binding: A0A0D3ELK4, A0A0D3ET32, A0A0D3EUP6, A0A0D3EYF1, A0A0D3F4E2, A0A0D3F642, A0A0D3F816, A0A0D3F838, A0A0D3F849, A0A0D3F8B3, A0A0D3F8I4, A0A0D3FBI3, A0A0D3FBZ0, A0A0D3FCC4, A0A0D3FDR3, A0A0D3FGT2, A0A0D3FL21, A0A0D3FMZ9, A0A0D3FNU3, A0A0D3FRD1, A0A0D3FRP3, A0A0D3FVR3, A0A0D3FXU4, A0A0D3FY77, A0A0D3FYC6, A0A0D3FYR0, A0A0D3FZ27, A0A0D3G1R4, A0A0D3GEP7, A0A0D3GF95, A0A0D3GGJ3, A0A0D3GKY9, A0A0D3GPQ7, A0A0D3GSC8, A0A0D3GSM4, A0A0D3GW85, A0A0D3GWG9, A0A0D3GWH1, A0A0D3GWH7, A0A0D3GY49, A0A0D3H259, A0A0D3HFC6, A0A0D3HFC7, A0A0D3HFG4, A0A0D3HFN6, A0A0D3HGC3, A0A0D3HGG7, A0A0D3HJ27, A0A0D3HLI0, A0A0D3HTD6
Endoplasmic reticulum membrane organization, and Steroid binding: A0A0D3ELK4, A0A0D3ET32, A0A0D3EYF1, A0A0D3F4E2, A0A0D3F838, A0A0D3F849, A0A0D3F8B3, A0A0D3F8I4, A0A0D3FBI3, A0A0D3FCC4, A0A0D3FGT2, A0A0D3FL21, A0A0D3FMZ9, A0A0D3FRD1, A0A0D3FYC6, A0A0D3FYR0, A0A0D3GF95, A0A0D3GGJ3, A0A0D3GPQ7, A0A0D3GSC8, A0A0D3GW85, A0A0D3GWG9, A0A0D3GWH1, A0A0D3GWH7, A0A0D3GY49, A0A0D3H259, A0A0D3HFC6, A0A0D3HFC7, A0A0D3HFG4, A0A0D3HFN6, A0A0D3HGC3, A0A0D3HGG7, A0A0D3HLI0, A0A0D3HTD6
Vesicle-associated membrane-protein-associated protein, and Oxysterol-binding protein: A0A0D3ET32, A0A0D3EYF1, A0A0D3F4E2, A0A0D3F838, A0A0D3F8B3, A0A0D3F8I4, A0A0D3FCC4, A0A0D3FGT2, A0A0D3FMZ9, A0A0D3FRD1, A0A0D3FYC6, A0A0D3FYR0, A0A0D3GGJ3, A0A0D3GPQ7, A0A0D3GSC8, A0A0D3GW85, A0A0D3GWG9, A0A0D3GWH1, A0A0D3GWH7, A0A0D3GY49, A0A0D3H259, A0A0D3HFC6, A0A0D3HFG4, A0A0D3HGC3, A0A0D3HGG7, A0A0D3HTD6
Oxysterol-binding protein, and Endoplasmic reticulum localization: A0A0D3ET32, A0A0D3EYF1, A0A0D3F8B3, A0A0D3FGT2, A0A0D3FMZ9, A0A0D3GSC8, A0A0D3GWG9, A0A0D3GWH1, A0A0D3GWH7, A0A0D3GY49, A0A0D3H259, A0A0D3HGG7, A0A0D3HTD6
Oxysterol-binding protein, and Endoplasmic reticulum membrane organization: A0A0D3ET32, A0A0D3EYF1, A0A0D3FGT2, A0A0D3FMZ9, A0A0D3GWG9, A0A0D3GWH7, A0A0D3GY49, A0A0D3H259
B-cell receptor-associated protein 29/31, and Vesicle-associated membrane-protein-associated protein: A0A0D3F4E2, A0A0D3F838, A0A0D3F8I4, A0A0D3FCC4, A0A0D3FRD1, A0A0D3FYR0, A0A0D3GGJ3, A0A0D3GPQ7, A0A0D3GW85, A0A0D3HFC6, A0A0D3HFG4, A0A0D3HGC3
B-cell receptor-associated protein 29/31, and Endoplasmic reticulum localization: A0A0D3F4E2, A0A0D3FCC4, A0A0D3FRD1, A0A0D3GGJ3, A0A0D3GPQ7, A0A0D3GW85, A0A0D3HGC3
Mixed, incl. PXA domain, and Coiled-coil domain-containing protein SCD2-like: A0A0D3EKH3, A0A0D3EW73, A0A0D3EWU5, A0A0D3EY59, A0A0D3F3B6, A0A0D3F8E1, A0A0D3FCR4, A0A0D3FS99, A0A0D3FSQ5, A0A0D3G4E2, A0A0D3G4P1, A0A0D3G8X8, A0A0D3GBB7, A0A0D3GV05, A0A0D3GZQ7, A0A0D3H1G6, A0A0D3HCA2, A0A0D3HIH7, A0A0D3HMC6, A0A0D3HPV3
WD repeat-containing protein WDR44/Dgr2, and Transcriptional corepressor LEUNIG-like: A0A0D3EUP6, A0A0D3F642, A0A0D3F816, A0A0D3FBZ0, A0A0D3FDR3, A0A0D3FNU3, A0A0D3FRP3, A0A0D3FVR3, A0A0D3FXU4, A0A0D3FY77, A0A0D3FZ27, A0A0D3G1R4, A0A0D3GEP7, A0A0D3GKY9, A0A0D3GSM4, A0A0D3HJ27
Mixed, incl. Transcriptional corepressor LEUNIG-like, and WD repeat-containing protein WDR44/Dgr2: A0A0D3F642, A0A0D3FBZ0, A0A0D3FDR3, A0A0D3FNU3, A0A0D3FRP3, A0A0D3FXU4, A0A0D3FZ27, A0A0D3GEP7, A0A0D3GKY9, A0A0D3GSM4, A0A0D3HJ27
Transcriptional corepressor LEUNIG-like, and WD repeat-containing protein WDR44/Dgr2: A0A0D3F642, A0A0D3FDR3, A0A0D3FNU3, A0A0D3FRP3, A0A0D3FXU4, A0A0D3FZ27
Mixed, incl. PXA domain, and Coiled-coil domain-containing protein SCD2-like: A0A0D3EKH3, A0A0D3EW73, A0A0D3EWU5, A0A0D3EY59, A0A0D3F8E1, A0A0D3FCR4, A0A0D3FSQ5, A0A0D3G4E2, A0A0D3G8X8, A0A0D3GBB7, A0A0D3GV05, A0A0D3GZQ7, A0A0D3H1G6, A0A0D3HIH7, A0A0D3HMC6
Sphingoid catabolic process, and Serine/threonine phosphatases, family 2C, catalytic domain: A0A0D3EY47, A0A0D3FVF8, A0A0D3GB60, A0A0D3GNJ1, A0A0D3H0K2
Mixed, incl. Laforin-like, dual specificity phosphatase domain, and Coiled-coil domain-containing protein SCD2-like: A0A0D3EKH3, A0A0D3EW73, A0A0D3EY59, A0A0D3FCR4, A0A0D3G4E2, A0A0D3GZQ7
Mixed, incl. Rer1 family, and Cytochrome b5, heme-binding site: A0A0D3EIP3, A0A0D3EZ72, A0A0D3F7R6, A0A0D3F888, A0A0D3FP80, A0A0D3FPS3, A0A0D3FT45, A0A0D3FZS1, A0A0D3GKP0, A0A0D3GT27, A0A0D3GVB6, A0A0D3GYS6, A0A0D3HA15
